Calcitonin-like ligand receptors

Organism: Sus scrofa
Source: Reactome R-SSC-419812

Inferred computationally, by protein orthology, from the curated human pathway; names of forms and residue numbers follow that pathway's proteins.

PMID: 9646295, 14706825, 3317417, 8387282, 12037140, 10519914

Parent pathway: Class B/2 (Secretin family receptors)

Steps (the source gives no order):

(1) CALCA(83-119) binds CALCA antibodies
Inputs: CALCA antibodies + CALCB
Outputs: CALCA(83-119):CALCA antibodies
Takes place in: extracellular region
Where:
  CALCA antibodies = any of fremanezumab (9208), galcanezumab (HWT), eptinezumab (10694)
  CALCA(83-119):CALCA antibodies = complex of CALCA antibodies, CALCB
PMID: 29171818, 29255900, 26432182, 25297013, 29697153, 32266704, 32145209

(2) The adrenomedullin receptor can bind adrenomedullin and intermedin
Inputs: ADM,ADM2 [extracellular region] + Adrenomedullin receptor [plasma membrane]
Outputs: Adrenomedullin receptor:ADM,ADM2 [plasma membrane]
Where:
  ADM,ADM2 = any of ADM(95-146), ADM2(101-147)
  Adrenomedullin receptor = any of CALCRL:RAMP2, CALCRL:RAMP3
  CALCRL:RAMP2 = complex of CALCRL, RAMP2
  CALCRL:RAMP3 = complex of CALCRL, RAMP3
  Adrenomedullin receptor:ADM,ADM2 = complex of ADM,ADM2, Adrenomedullin receptor
PMID: 14615490, 11693189, 10217420, 9620797, 8387282

Members (9): 10694, 9208, ADM, ADM2, CALCB, CALCRL, HWT, RAMP2, RAMP3